Organism: Carica papaya
Source: MapMan bin assignment (PLAZA 5.0)

Genes assigned to this bin (7):
Cpa.g.sc152.48, Cpa.g.sc152.49, Cpa.g.sc27.137, Cpa.g.sc3.87, Cpa.g.sc48.77, Cpa.g.sc707.1, Cpa.g.sc96.28

MapMan bin: Chromatin organisation > post-translational histone modification > histone lysine methylation > JmjC group histone demethylase activities > histone demethylase (KDM3)
Identifier: 12.3.3.8.1
Parent bin: Chromatin organisation > post-translational histone modification > histone lysine methylation > JmjC group histone demethylase activities
